Sucrose metabolism in Paucilactobacillus nenjiangensis

Class: Glycan biosynthesis. Proteins placed by automatic annotation (unreviewed entries).

Other members. Genes: F0161_10795 (A0A5P1X4F5)
